# Cobalamin transport and metabolism - Halobacillus halophilus
KEGG pathway hhd04980
Organism: Halobacillus halophilus (Prokaryotes > Bacteria > Bacilli > Halobacillus)
Derived from the reference map by orthology, which does not show that the pathway is active here.
Class: Organismal Systems > Digestive system

## Interactions and regulation (reference wiring, genes placed by orthology)
pduO activates Cob(II)alamin by binding.
Cobamide coenzyme binds HBHAL_4638 [MMAA].

## Genes
pduO (HBHAL_2067): cob(I)yrinic acid a,c-diamide adenosyltransferase [K00798; EC 2.5.1.17]
HBHAL_4638: LAO/AO-type transport system ATPase [K07588; EC 3.6.5.-]
